Organism: Clostridium cellulovorans 743B. Proteins placed by automatic annotation (unreviewed entries).

Sub-pathway: malonyl-CoA from acetyl-CoA
Step 1 of 1: biotin carboxylase (EC 6.3.4.14). Genes: Clocel_4136 (D9SME1)
  N(6)-biotinyl-L-lysyl-[protein] + hydrogencarbonate + ATP = N(6)-carboxybiotinyl-L-lysyl-[protein] + ADP + phosphate + H(+) [RHEA:13501]
Step 1 of 1: acetyl-CoA carboxytransferase (EC 2.1.3.15). Genes: accA (Clocel_4134, D9SMD9), accD (Clocel_4135, D9SME0)
  N(6)-carboxybiotinyl-L-lysyl-[protein] + acetyl-CoA = N(6)-biotinyl-L-lysyl-[protein] + malonyl-CoA [RHEA:54728]

Pathway: malonyl-CoA biosynthesis (lipid metabolism) in Clostridium cellulovorans 743B.
